A KEGG organism pathway
Organism: Candidatus Jettenia sp. (Prokaryotes > Bacteria > Planctomycetota > Jettenia)
The steps and any description are KEGG's general ones. This genome's genes are matched to them by orthology.
Only part of this genome's gene assignments is listed here.

Reactions
* Phenylacetic acid => Phenylacetyl-CoA. ATP + Phenylacetic acid + CoA <=> AMP + Diphosphate + Phenylacetyl-CoA (R02539, EC 6.2.1.30). Catalysed by phenylacetate-CoA ligase: L3J17_00915.
* (3S)-3-Hydroxyadipyl-CoA => 3-Oxoadipyl-CoA. (3S)-3-Hydroxyadipyl-CoA + NAD+ <=> 3-Oxoadipyl-CoA + NADH + H+ (R06941, EC 1.1.1.157). Catalysed by 3-hydroxybutyryl-CoA dehydrogenase: L3J17_12155.
* Phenylpyruvate <=> L-Phenylalanine. L-Phenylalanine + 2-Oxoglutarate <=> Phenylpyruvate + L-Glutamate (R00694, EC 2.6.1.1, 2.6.1.9). Catalysed by aspartate aminotransferase: L3J17_12755, L3J17_15650; histidinol-phosphate aminotransferase: hisC (L3J17_12505); aspartate aminotransferase: L3J17_14105.

Name of this pathway: Phenylalanine metabolism - Candidatus Jettenia sp.
KEGG pathway jet00360
Class: Metabolism > Amino acid metabolism
